Organism: Campylobacter massiliensis. Proteins placed by automatic annotation (unreviewed entries).

Member: enoyl-[acyl-carrier-protein] reductase (NADH) (EC 1.3.1.9). Genes: fabI (H7R39_10730, A0A842J8C7)
  a 2,3-saturated acyl-[ACP] + NAD(+) = a (2E)-enoyl-[ACP] + NADH + H(+) [RHEA:10240]
Member: beta-ketoacyl-[acyl-carrier-protein] synthase III (EC 2.3.1.180). Genes: fabH (H7R39_03580, A0A842J715)
  malonyl-[ACP] + acetyl-CoA + H(+) = 3-oxobutanoyl-[ACP] + CO2 + CoA [RHEA:12080]
Member: 3-oxoacyl-[acyl-carrier-protein] reductase (EC 1.1.1.100). Genes: fabG (H7R39_11030, A0A842J722)
  a (3R)-hydroxyacyl-[ACP] + NADP(+) = a 3-oxoacyl-[ACP] + NADPH + H(+) [RHEA:17397]
Member: beta-ketoacyl-[acyl-carrier-protein] synthase I (EC 2.3.1.41); beta-ketoacyl-[acyl-carrier-protein] synthase II (EC 2.3.1.179). Genes: H7R39_11020 (A0A842JFG1)
  a fatty acyl-[ACP] + malonyl-[ACP] + H(+) = a 3-oxoacyl-[ACP] + holo-[ACP] + CO2 [RHEA:22836]
  (9Z)-hexadecenoyl-[ACP] + malonyl-[ACP] + H(+) = 3-oxo-(11Z)-octadecenoyl-[ACP] + holo-[ACP] + CO2 [RHEA:55040]
Other members. Genes: accB (H7R39_06365, A0A842J5F9), acpP (H7R39_11025, A0A842JB66)

Pathway: fatty acid biosynthesis (lipid metabolism) in Campylobacter massiliensis.
